Osmoregulated periplasmic glucan (OPG) biosynthesis in Leptospira harrisiae

Class: Glycan metabolism. Proteins placed by automatic annotation (unreviewed entries).

Other members. Genes: CH364_18290 (A0A2N0AFG4)
